Organism: Paenibacillus whitsoniae. Proteins placed by automatic annotation (unreviewed entries).

Sub-pathway: isopentenyl diphosphate from 1-deoxy-D-xylulose 5-phosphate
Step 1 of 6: 1-deoxy-D-xylulose-5-phosphate reductoisomerase (EC 1.1.1.267). Genes: dxr (EJQ19_30670, A0A430J4E0)
  2-C-methyl-D-erythritol 4-phosphate + NADP(+) = 1-deoxy-D-xylulose 5-phosphate + NADPH + H(+) [RHEA:13717]
Step 2 of 6: 2-C-methyl-D-erythritol 4-phosphate cytidylyltransferase (EC 2.7.7.60). Genes: ispD (EJQ19_25840, A0A430J708)
  2-C-methyl-D-erythritol 4-phosphate + CTP + H(+) = 4-CDP-2-C-methyl-D-erythritol + diphosphate [RHEA:13429]
Step 3 of 6: 4-(cytidine 5'-diphospho)-2-C-methyl-D-erythritol kinase (EC 2.7.1.148). Genes: ispE (EJQ19_19225, A0A430JB06)
  4-CDP-2-C-methyl-D-erythritol + ATP = 4-CDP-2-C-methyl-D-erythritol 2-phosphate + ADP + H(+) [RHEA:18437]
Step 4 of 6: 2-C-methyl-D-erythritol 2,4-cyclodiphosphate synthase (EC 4.6.1.12). Genes: ispF (EJQ19_25835, A0A430J704)
  4-CDP-2-C-methyl-D-erythritol 2-phosphate = 2-C-methyl-D-erythritol 2,4-cyclic diphosphate + CMP [RHEA:23864]
Step 5 of 6: (E)-4-hydroxy-3-methylbut-2-enyl-diphosphate synthase (flavodoxin) (EC 1.17.7.3). Genes: ispG (EJQ19_19385, A0A3S0I9C8)
  (2E)-4-hydroxy-3-methylbut-2-enyl diphosphate + oxidized [flavodoxin] + H2O + 2 H(+) = 2-C-methyl-D-erythritol 2,4-cyclic diphosphate + reduced [flavodoxin] [RHEA:43604]
Step 6 of 6: 4-hydroxy-3-methylbut-2-enyl diphosphate reductase (EC 1.17.7.4). Genes: ispH (EJQ19_23495, A0A430J8E9)
  dimethylallyl diphosphate + 2 oxidized [2Fe-2S]-[ferredoxin] + H2O = (2E)-4-hydroxy-3-methylbut-2-enyl diphosphate + 2 reduced [2Fe-2S]-[ferredoxin] + 2 H(+) [RHEA:24825]
  isopentenyl diphosphate + 2 oxidized [2Fe-2S]-[ferredoxin] + H2O = (2E)-4-hydroxy-3-methylbut-2-enyl diphosphate + 2 reduced [2Fe-2S]-[ferredoxin] + 2 H(+) [RHEA:24488]

Pathway: isopentenyl diphosphate biosynthesis via DXP pathway (isoprenoid biosynthesis) in Paenibacillus whitsoniae.
